Glutathione biosynthesis in Peltaster fructicola

Class: Sulfur metabolism. Proteins placed by automatic annotation (unreviewed entries).

Sub-pathway: glutathione from L-cysteine and L-glutamate
Step 1 of 2: glutamate--cysteine ligase (EC 6.3.2.2). Genes: AMS68_001641 (A0A6H0XN23), AMS68_001640 (A0A6H0XN25)
  L-cysteine + L-glutamate + ATP = gamma-L-glutamyl-L-cysteine + ADP + phosphate + H(+) [RHEA:13285]
Step 2 of 2: glutathione synthase (EC 6.3.2.3). Genes: AMS68_003953 (A0A6H0XUS4)
  gamma-L-glutamyl-L-cysteine + glycine + ATP = glutathione + ADP + phosphate + H(+) [RHEA:13557]

Not placed at a step:
Other members. Genes: AMS68_001320 (A0A6H0XM60)
